Organism: Zea mays
Source: MapMan bin assignment (PLAZA 5.0)

Genes assigned to this bin (1):
- LOC100274437 (Ribosomal protein L22p/L17e-like)

MapMan bin: Protein biosynthesis > organelle machinery > mitochondrial ribosome > large ribosomal subunit proteome > component mtRPL22
Identifier: 17.7.1.1.21
Parent bin: Protein biosynthesis > organelle machinery > mitochondrial ribosome > large ribosomal subunit proteome
